AMP biosynthesis via de novo pathway in Nocardia pseudobrasiliensis

Class: Purine metabolism. Proteins placed by automatic annotation (unreviewed entries).

Sub-pathway: AMP from IMP
Step 1 of 2: adenylosuccinate synthase (EC 6.3.4.4). Genes: purA (DFR76_111303, A0A370I1X7)
  IMP + L-aspartate + GTP = N(6)-(1,2-dicarboxyethyl)-AMP + GDP + phosphate + 2 H(+) [RHEA:15753]
Step 2 of 2: adenylosuccinate lyase (EC 4.3.2.2). Genes: DFR76_105549 (A0A370I662)
  (2S)-2-[5-amino-1-(5-phospho-beta-D-ribosyl)imidazole-4-carboxamido]succinate = 5-amino-1-(5-phospho-beta-D-ribosyl)imidazole-4-carboxamide + fumarate [RHEA:23920]
  N(6)-(1,2-dicarboxyethyl)-AMP = fumarate + AMP [RHEA:16853]
